Fatty acid beta-oxidation in Streptomyces chattanoogensis

Class: Lipid metabolism. Proteins placed by automatic annotation (unreviewed entries).

Member: 3-hydroxyacyl-CoA dehydrogenase (EC 1.1.1.35). Genes: ADL29_13800 (A0A0N0H112), ADL29_26255 (A0A0N0XUS3)
  a (3S)-3-hydroxyacyl-CoA + NAD(+) = a 3-oxoacyl-CoA + NADH + H(+) [RHEA:22432]
